# Protein modification > targeting peptide maturation > plastid > plastidic signal peptidase (PLSP/TPP)

Organism: Oryza sativa Kitaake
Source: MapMan bin assignment (PLAZA 5.0)

Genes assigned to this bin (4):
- OsKitaake02g117800
- OsKitaake03g350300
- OsKitaake04g322200
- OsKitaake09g123500

Identifier: 18.11.3.4
Parent bin: Protein modification > targeting peptide maturation > plastid
